Organism: Candidatus Woesearchaeota archaeon, genome GCA_020343615.1 (Other_Archaea); 1 of 18 orthologous groups of one pathway present.

- VirB11, Type IV secretion system ATPase VirB11/Archaellum biosynthesis ATPase ArlI/FlaI (COG0630): JSW73_03485 (UCD03575.1, 584 aa), JSW73_04685 (UCD03807.1, 587 aa)
Not found in this genome: VirB1 (COG6031), VirB2 (COG3838), VirB3 (COG3702), VirB4 (COG3451), VirB5 (COG6032), VirB6 (COG3704), VirB7 (COG6033), VirB8 (COG3736), VirB9 (COG3504), VirB10 (COG2948), VirD2 (COG3843), VirD4 (COG3505), VirJ (COG3946), TraF (COG4959), TrbD (COG5268), TrbF (COG3701), TrbL (COG3846)

Pathway or system: Type IV secretion system.
